# Citrate cycle (TCA cycle) - Xanthomonas bundabergensis
KEGG pathway xbn00020
Organism: Xanthomonas bundabergensis (Prokaryotes > Bacteria > other Gammaproteobacteria > Xanthomonas)
The steps and any description are KEGG's general ones. This genome's genes are matched to them by orthology.
Only part of this genome's gene assignments is listed here.
Class: Metabolism > Carbohydrate metabolism

The citrate cycle (TCA cycle, Krebs cycle) is an important aerobic pathway for the final steps of the oxidation of carbohydrates and fatty acids. The cycle starts with acetyl-CoA, the activated form of acetate, derived from glycolysis and pyruvate oxidation for carbohydrates and from beta oxidation of fatty acids. The two-carbon acetyl group in acetyl-CoA is transferred to the four-carbon compound of oxaloacetate to form the six-carbon compound of citrate. In a series of reactions two carbons in citrate are oxidized to CO2 and the reaction pathway supplies NADH for use in the oxidative phosphorylation and other metabolic processes. The pathway also supplies important precursor metabolites including 2-oxoglutarate. At the end of the cycle the remaining four-carbon part is transformed back to oxaloacetate. According to the genome sequence data, many organisms seem to lack genes for the full cycle, but contain genes for specific segments.

Citrate cycle, second carbon oxidation, 2-oxoglutarate => oxaloacetate (module M00011, complete in this genome)
1. 2-Oxoglutarate + Enzyme N6-(lipoyl)lysine => [Dihydrolipoyllysine-residue succinyltransferase] S-succinyldihydrolipoyllysine. Reaction R00621 then R03316 or R01700.
2. [Dihydrolipoyllysine-residue succinyltransferase] S-succinyldihydrolipoyllysine <=> Succinyl-CoA + Enzyme N6-(dihydrolipoyl)lysine. Succinyl-CoA + Enzyme N6-(dihydrolipoyl)lysine <=> CoA + [Dihydrolipoyllysine-residue succinyltransferase] S-succinyldihydrolipoyllysine (R02570, EC 2.3.1.61). Catalysed by 2-oxoglutarate dehydrogenase E2 component (dihydrolipoamide succinyltransferase): sucB (AB3X10_10020).
3. Enzyme N6-(dihydrolipoyl)lysine <=> Enzyme N6-(lipoyl)lysine. Enzyme N6-(dihydrolipoyl)lysine + NAD+ <=> Enzyme N6-(lipoyl)lysine + NADH + H+ (R07618, EC 1.8.1.4). Catalysed by dihydrolipoyl dehydrogenase: lpdA (AB3X10_10015), lpdA (AB3X10_19535).
4. Succinyl-CoA <=> Succinate. ATP + Succinate + CoA <=> ADP + Orthophosphate + Succinyl-CoA (R00405, EC 6.2.1.5). Catalysed by succinyl-CoA synthetase alpha subunit: sucD (AB3X10_05775); succinyl-CoA synthetase beta subunit: sucC (AB3X10_05770). Alternatively: Succinyl-CoA + Acetate <=> Acetyl-CoA + Succinate (R10343, EC 2.8.3.18). Catalysed by succinyl-CoA:acetate CoA-transferase: AB3X10_20390.
5. Succinate <=> Fumarate. Quinone + Succinate <=> Hydroquinone + Fumarate (R02164, EC 1.3.5.1). Catalysed by succinate dehydrogenase flavoprotein subunit: sdhA (AB3X10_13760); succinate dehydrogenase cytochrome b subunit: sdhC (AB3X10_13770); succinate dehydrogenase membrane anchor subunit: sdhD (AB3X10_13765).
6. Fumarate <=> (S)-Malate. Reaction R01082.
7. (S)-Malate => Oxaloacetate. Reaction R00342 or R00361.

Citrate cycle, first carbon oxidation, oxaloacetate => 2-oxoglutarate (module M00010, complete in this genome)
1. Oxaloacetate + Acetyl-CoA <=> Citrate. Citrate + CoA <=> Acetyl-CoA + H2O + Oxaloacetate (R00351, EC 2.3.3.5). Catalysed by 2-methylcitrate synthase: prpC (AB3X10_16860).
2. Citrate <=> Isocitrate. Citrate <=> cis-Aconitate + H2O (R01325, EC 4.2.1.3). Catalysed by aconitate hydratase 2 / 2-methylisocitrate dehydratase: acnB (AB3X10_12255); aconitate hydratase A / 2-methylisocitrate dehydratase: acnA (AB3X10_12270). Then: Isocitrate <=> cis-Aconitate + H2O (R01900, EC 4.2.1.3). Catalysed by aconitate hydratase 2 / 2-methylisocitrate dehydratase: acnB; aconitate hydratase A / 2-methylisocitrate dehydratase: acnA. Alternatively: Citrate <=> Isocitrate (R01324, EC 4.2.1.3). Catalysed by aconitate hydratase 2 / 2-methylisocitrate dehydratase: acnB; aconitate hydratase A / 2-methylisocitrate dehydratase: acnA.
3. Isocitrate <=> 2-Oxoglutarate. Isocitrate + NAD+ <=> 2-Oxoglutarate + CO2 + NADH + H+ (R00709, EC 1.1.1.41). Catalysed by isocitrate dehydrogenase (NAD+): AB3X10_17245.

Pyruvate oxidation, pyruvate => acetyl-CoA (module M00307, complete in this genome)
1. Pyruvate + Thiamin diphosphate => 2-(alpha-Hydroxyethyl)thiamine diphosphate. Pyruvate + Thiamin diphosphate <=> 2-(alpha-Hydroxyethyl)thiamine diphosphate + CO2 (R00014, EC 1.2.4.1). Catalysed by pyruvate dehydrogenase E1 component: aceE (AB3X10_20300).
2. 2-(alpha-Hydroxyethyl)thiamine diphosphate + Enzyme N6-(lipoyl)lysine <=> [Dihydrolipoyllysine-residue acetyltransferase] S-acetyldihydrolipoyllysine + Thiamin diphosphate (R03270, EC 1.2.4.1). Catalysed by pyruvate dehydrogenase E1 component: aceE.
3. [Dihydrolipoyllysine-residue acetyltransferase] S-acetyldihydrolipoyllysine <=> Acetyl-CoA + Enzyme N6-(dihydrolipoyl)lysine. Acetyl-CoA + Enzyme N6-(dihydrolipoyl)lysine <=> CoA + [Dihydrolipoyllysine-residue acetyltransferase] S-acetyldihydrolipoyllysine (R02569, EC 2.3.1.12). Catalysed by pyruvate dehydrogenase E2 component (dihydrolipoyllysine-residue acetyltransferase): aceF (AB3X10_19540).
- Alternative to steps 1-3: Pyruvate => Acetyl-CoA. Pyruvate + CoA + NAD+ <=> Acetyl-CoA + CO2 + NADH + H+ (R00209, EC 1.2.1.104). Catalysed by pyruvate dehydrogenase E1 component: aceE; dihydrolipoyl dehydrogenase: lpdA; pyruvate dehydrogenase E2 component (dihydrolipoyllysine-residue acetyltransferase): aceF.
4. Enzyme N6-(dihydrolipoyl)lysine <=> Enzyme N6-(lipoyl)lysine. Reaction R07618 (lpdA), as in step 3 of module M00011.

Modules complete in this genome
- Citrate cycle, first carbon oxidation, oxaloacetate => 2-oxoglutarate (M00010)
- Citrate cycle, second carbon oxidation, 2-oxoglutarate => oxaloacetate (M00011)
- Pyruvate oxidation, pyruvate => acetyl-CoA (M00307)
- Methylcitrate cycle (M00982)
